A KEGG organism pathway
Organism: Nonomuraea gerenzanensis (Prokaryotes > Bacteria > Actinomycetota > Nonomuraea)
Genes are placed on KEGG's reference pathway by orthology. The organism may not use every step.
Only part of this genome's gene assignments is listed here.

Genes
  xth (LCN96_46210): exodeoxyribonuclease III [K01142; EC 3.1.11.2]
  LCN96_49455: DNA-3-methyladenine glycosylase I [K01246; EC 3.2.2.20]
  ligA (LCN96_48040): DNA ligase (NAD+) [K01972; EC 6.5.1.2]
  ligA (LCN96_51825): DNA ligase (NAD+) [K01972; EC 6.5.1.2]
  LCN96_54900: A/G-specific adenine glycosylase [K03575; EC 3.2.2.31]
  mug (LCN96_41480): double-stranded uracil-DNA glycosylase [K03649; EC 3.2.2.28]
  nth (LCN96_01795): endonuclease III [K10773; EC 3.2.2.-, 4.2.99.18]
  LCN96_06205: DNA-3-methyladenine glycosylase 2 family protein [K13529; EC 3.2.2.21]
  LCN96_29735: helix-turn-helix domain-containing protein [K13529; EC 3.2.2.21]
  LCN96_04320: UdgX family uracil-DNA binding protein [K21929; EC 3.2.2.27]

Name of this pathway: Base excision repair - Nonomuraea gerenzanensis
KEGG pathway ngn03410
Class: Genetic Information Processing > Replication and repair

Base excision repair (BER) is the predominant DNA damage repair pathway for the processing of small base lesions, derived from oxidation and alkylation damages. BER is normally defined as DNA repair initiated by lesion-specific DNA glycosylases and completed by either of the two sub-pathways: short-patch BER where only one nucleotide is replaced and long-patch BER where 2-13 nucleotides are replaced. Each sub-pathway of BER relies on the formation of protein complexes that assemble at the site of the DNA lesion and facilitate repair in a coordinated fashion. This process of complex formation appears to provide an increase in specificity and efficiency to the BER pathway, thereby facilitating the maintenance of genome integrity by preventing the accumulation of highly toxic repair intermediates.
